(S)-3-hydroxy-3-methylglutaryl-CoA degradation in Hydrogenophaga pseudoflava

Class: Metabolic intermediate metabolism. Proteins placed by automatic annotation (unreviewed entries).

Sub-pathway: acetoacetate from (S)-3-hydroxy-3-methylglutaryl-CoA
Step 1 of 1: hydroxymethylglutaryl-CoA lyase (EC 4.1.3.4). Genes: yngG3 (HPF_21025, A0A4P6X235)
  (3S)-3-hydroxy-3-methylglutaryl-CoA = acetoacetate + acetyl-CoA [RHEA:24404]
